One subsystem of EMBL GEMs Albimonas donghaensis DSM 17890, a genome-scale metabolic model of Albimonas donghaensis DSM 17890: 5 reactions and 6 genes.
The model file names no subsystems; reactions are grouped by the subsystem or pathway that their identifiers have in BiGG, VMH, KEGG or MetaCyc, so a group may be only a fragment of its pathway.

1. Lacaldehyde reductase (R-propane-1,2-diol forming), EC 1.1.1.77
   H+ + D-Lactaldehyde + NADH <-> (R)-Propane-1,2-diol + NAD+  (cytosol)
   Genes: WP_092680351.1

2. Methylglyoxal synthase, EC 4.2.3.3
   Dihydroxyacetone phosphate -> Methylglyoxal + Phosphate  (cytosol)
   Genes: BLV24_RS05745 (can also be spontaneous)

3. Aldose reductase (methylglyoxal), EC 1.1.1.-
   H+ + Methylglyoxal + NADPH -> Acetol + NADP+  (cytosol)
   Genes: BLV24_RS14045 or BLV24_RS21120

4. Lactoylglutathione lyase, EC 4.4.1.5
   Reduced glutathione + Methylglyoxal -> (R)-S-Lactoylglutathione  (cytosol)
   Genes: BLV24_RS18545

5. Hydroxyacylglutathione hydrolase, EC 3.1.2.6
   H2O + (R)-S-Lactoylglutathione -> Reduced glutathione + H+ + D-Lactate  (cytosol)
   Genes: BLV24_RS00115

Subsystem: Methylglyoxal Metabolism